Pathway: Acarbose and validamycin biosynthesis - Elizabethkingia sp. 2-6
KEGG pathway elz00525
Organism: Elizabethkingia sp. 2-6 (Prokaryotes > Bacteria > Bacteroidota > Elizabethkingia)
Genes are placed on KEGG's reference pathway by orthology. The organism may not use every step.
Class: Metabolism > Biosynthesis of other secondary metabolites

Reactions
D-Glucose 1-phosphate => dTDP-glucose. dTTP + D-Glucose 1-phosphate <=> Diphosphate + dTDP-glucose (R02328, EC 2.7.7.24). Catalysed by glucose-1-phosphate thymidylyltransferase: rfbA (FCS00_14750).
dTDP-glucose => dTDP-4-oxo-6-deoxy-D-glucose. dTDP-glucose <=> dTDP-4-oxo-6-deoxy-D-glucose + H2O (R06513, EC 4.2.1.46). Catalysed by dTDP-glucose 4,6-dehydratase: rfbB (FCS00_14745).
